AMP biosynthesis via de novo pathway in Bifidobacterium dolichotidis

Class: Purine metabolism. Proteins placed by automatic annotation (unreviewed entries).

Sub-pathway: AMP from IMP
Step 1 of 2: adenylosuccinate synthase (EC 6.3.4.4). Genes: purA (D2E26_1260, A0A430FQW3)
  IMP + L-aspartate + GTP = N(6)-(1,2-dicarboxyethyl)-AMP + GDP + phosphate + 2 H(+) [RHEA:15753]
